Fatty acid biosynthesis in Tolypothrix bouteillei VB521301

Class: Lipid metabolism. Proteins placed by automatic annotation (unreviewed entries).

Member: beta-ketoacyl-[acyl-carrier-protein] synthase III (EC 2.3.1.180); branched-chain beta-ketoacyl-[acyl-carrier-protein] synthase (EC 2.3.1.300). Genes: fabH (DA73_0400026465, A0A0C1N0U4)
  malonyl-[ACP] + acetyl-CoA + H(+) = 3-oxobutanoyl-[ACP] + CO2 + CoA [RHEA:12080]
  2-methylpropanoyl-CoA + malonyl-[ACP] + H(+) = 4-methyl-3-oxopentanoyl-[ACP] + CO2 + CoA [RHEA:42268]
  3-methylbutanoyl-CoA + malonyl-[ACP] + H(+) = 5-methyl-3-oxohexanoyl-[ACP] + CO2 + CoA [RHEA:42272]
  (2S)-2-methylbutanoyl-CoA + malonyl-[ACP] + H(+) = (4S)-4-methyl-3-oxohexanoyl-[ACP] + CO2 + CoA [RHEA:42276]
Member: 3-oxoacyl-[acyl-carrier-protein] reductase (EC 1.1.1.100). Genes: fabG (DA73_0400019055, A0A0C1N9F5)
  a (3R)-hydroxyacyl-[ACP] + NADP(+) = a 3-oxoacyl-[ACP] + NADPH + H(+) [RHEA:17397]
Member: beta-ketoacyl-[acyl-carrier-protein] synthase I (EC 2.3.1.41); beta-ketoacyl-[acyl-carrier-protein] synthase II (EC 2.3.1.179). Genes: fabF (DA73_0400011835, A0A0C1QXF2)
  a fatty acyl-[ACP] + malonyl-[ACP] + H(+) = a 3-oxoacyl-[ACP] + holo-[ACP] + CO2 [RHEA:22836]
  (9Z)-hexadecenoyl-[ACP] + malonyl-[ACP] + H(+) = 3-oxo-(11Z)-octadecenoyl-[ACP] + holo-[ACP] + CO2 [RHEA:55040]
Other members. Genes: accB (DA73_0400027085, A0A0C1QVE7), acpP (DA73_0400011830, A0A0C1R2Y2)
